UDP-alpha-D-glucuronate biosynthesis in Streptomyces radiopugnans

Class: Nucleotide-sugar biosynthesis. Proteins placed by automatic annotation (unreviewed entries).

Sub-pathway: UDP-alpha-D-glucuronate from UDP-alpha-D-glucose
Step 1 of 1: UDP-glucose 6-dehydrogenase (EC 1.1.1.22). Genes: SAMN05216481_110158 (A0A1H9H7N5)
  UDP-alpha-D-glucose + 2 NAD(+) + H2O = UDP-alpha-D-glucuronate + 2 NADH + 3 H(+) [RHEA:23596]
